Putrescine biosynthesis III

Organism: Phyllostachys edulis
Source: Plant Reactome R-PED-1119551; GO: obsolete putrescine biosynthetic process from arginine, via ornithine (GO:0033387)

Inferred computationally, by protein orthology, from the curated rice pathway; names of forms and residue numbers follow that pathway's proteins.

Parent pathway: Amine and polyamine biosynthesis

Steps:

Reaction 1: Ornithine decarboxylase
Reaction: L-Orn → CO2 + Putrescine
Compartment: cytosol
Enzyme or catalyst: Homologues of pyridoxal-dependent decarboxylase protein (LOC_OS02G24354.1), ornithine decarboxylase activity (EC 4.1.1.17)
Where:
  L-Orn = L-ornithinium(1+)
  Putrescine = 1,4-butanediammonium
  Homologues of pyridoxal-dependent decarboxylase protein (LOC_OS02G24354.1) = any of PH01005759G0010, PH01005544G0060, PH01000703G0260, PH01001468G0240
Leads on, in another pathway, to: Spermidine synthase (in Spermidine biosynthesis)

Members (4): PH01000703G0260, PH01001468G0240, PH01005544G0060, PH01005759G0010